AGORA2 Paeniclostridium sordellii R32668, a genome-scale metabolic model of Paeniclostridium sordellii R32668: subsystems with one or two reactions
Reactions are grouped by the subsystem they have in other AGORA2 strains.

Benzoate degradation
- CoA + 3-Oxoadipyl-CoA => Acetyl-CoA + Succinyl-CoA in the cytoplasm. 3-oxoadipyl-CoA thiolase (EC 2.3.1.174), no gene assigned.

Tyrosine metabolism
- 5-Carboxy-2-oxohept-3-enedioate + H+ => 2-Hydroxyhepta-2-4-dienedioate + CO2 in the cytoplasm. 5 carboxy 2 oxohept 3 enedioate decarboxylation (EC 4.1.1.68), encoded by Paeniclostridium_sordellii_R32668__.RAST.CDS.1088.
- 2-Oxoglutarate + L-tyrosine <=> 3-(4-hydroxyphenyl)pyruvate + L-glutamate in the cytoplasm. Tyrosine Transaminase (EC 2.6.1.1, 2.6.1.5, 2.6.1.57, 2.6.1.9), encoded by Paeniclostridium_sordellii_R32668__.RAST.CDS.3472 or Paeniclostridium_sordellii_R32668__.RAST.CDS.2661 or Paeniclostridium_sordellii_R32668__.RAST.CDS.2075 or Paeniclostridium_sordellii_R32668__.RAST.CDS.2259 or Paeniclostridium_sordellii_R32668__.RAST.CDS.2828 or Paeniclostridium_sordellii_R32668__.RAST.CDS.124 or Paeniclostridium_sordellii_R32668__.RAST.CDS.380 or Paeniclostridium_sordellii_R32668__.RAST.CDS.1767 or Paeniclostridium_sordellii_R32668__.RAST.CDS.2430 or Paeniclostridium_sordellii_R32668__.RAST.CDS.2661.

Tryptophan metabolism
- 2 Acetyl-CoA <=> Acetoacetyl-CoA + CoA in the cytoplasm. Acetyl Coenzyme A C-Acetyltransferase (EC 2.3.1.9), no gene assigned.
- H2O + L-tryptophan => Indole + Ammonium + Pyruvate in the cytoplasm. Tryptophanase (L-tryptophan) irreversible, encoded by Paeniclostridium_sordellii_R32668__.RAST.CDS.432.

Fatty acid oxidation
- acyl carrier protein + Acetyl-CoA <=> Acetyl-ACP + CoA in the cytoplasm. Acetyl Coenzyme A Acp Transacylase (EC 2.3.1.38), encoded by Paeniclostridium_sordellii_R32668__.RAST.CDS.2584 and (Paeniclostridium_sordellii_R32668__.RAST.CDS.2589 or Paeniclostridium_sordellii_R32668__.RAST.CDS.2118).
- acyl carrier protein + Malonyl-CoA <=> CoA + Malonyl-[acyl-carrier protein] in the cytoplasm. Malonyl Coenzyme A-Acp Transacylase (EC 2.3.1.85), encoded by Paeniclostridium_sordellii_R32668__.RAST.CDS.2586.

Sulfur metabolism
- 3 Oxidized ferredoxin + 3 H2O + Hydrogen sulfide <=> 3 Reduced ferredoxin + 2 H+ + Sulfite in the cytoplasm. Sulfite reductase (ferredoxin) (EC 1.8.7.1), encoded by Paeniclostridium_sordellii_R32668__.RAST.CDS.1873.
- H+ + NADPH + Oxidized thioredoxin <=> NADP+ + Reduced thioredoxin in the cytoplasm. Thioredoxin reductase (EC 1.8.1.9), encoded by Paeniclostridium_sordellii_R32668__.RAST.CDS.2689 or Paeniclostridium_sordellii_R32668__.RAST.CDS.2155 or Paeniclostridium_sordellii_R32668__.RAST.CDS.2381.

tRNA Charging
- L-Glutamyl-tRNA(Glu) + H+ + NADPH => L-Glutamate 1-semialdehyde + NADP+ + tRNA (Glu) in the cytoplasm. glutamyl-tRNA reductase (EC 1.2.1.70), encoded by Paeniclostridium_sordellii_R32668__.RAST.CDS.84.
- ATP + L-glutamate + tRNA (Glu) => AMP + L-Glutamyl-tRNA(Glu) + Diphosphate in the cytoplasm. Glutamyl-tRNA synthetase (EC 6.1.1.17), encoded by Paeniclostridium_sordellii_R32668__.RAST.CDS.2359.

Tetrahydrobiopterin metabolism
- GTP + H2O => 7,8-dihydroneopterin 3-triphosphate(4-) + Formate + H+ in the cytoplasm. GTP Cyclohydrolase I (EC 3.5.4.16), encoded by Paeniclostridium_sordellii_R32668__.RAST.CDS.974.

Miscellaneous
- CO2 + H2O <=> H+ + Bicarbonate in the cytoplasm. Carboxylic Acid Dissociation (EC 4.2.1.1), encoded by Paeniclostridium_sordellii_R32668__.RAST.CDS.3255.

Naphthalene degradation
- 2-Methylnaphthalene + Fumarate => Naphthyl-2-methyl-succinic acid in the cytoplasm. Spore photoproduct lyase (EC 4.1.99.-), encoded by Paeniclostridium_sordellii_R32668__.RAST.CDS.705.

Unassigned
- H+ + Oxaloacetate => CO2 + Pyruvate in the cytoplasm. Oxaloacetate Decarboxylase (EC 1.1.1.38, 1.1.1.40, 4.1.1.-, 4.1.1.3), encoded by Paeniclostridium_sordellii_R32668__.RAST.CDS.2165 or Paeniclostridium_sordellii_R32668__.RAST.CDS.2162 or Paeniclostridium_sordellii_R32668__.RAST.CDS.929.

Oxidative phosphorylation
- H2O + Diphosphate => H+ + 2 phosphate in the cytoplasm. Inorganic Diphosphatase (EC 3.6.1.1), encoded by Paeniclostridium_sordellii_R32668__.RAST.CDS.3151.

Lipoate metabolism
- ATP + Lipoate <=> lipoyl-AMP(1-) + Diphosphate in the cytoplasm. RE1944 (EC 2.3.1.65), encoded by Paeniclostridium_sordellii_R32668__.RAST.CDS.3061.

Biosynthesis of siderophore group nonribosomal peptides
- Isochorismate => Pyruvate + Salicylic acid, o-Hydroxybenzoic acid in the cytoplasm. Isochorismate pyruvate-lyase (salicylate-forming) (EC 4.1.99.-), encoded by Paeniclostridium_sordellii_R32668__.RAST.CDS.705.

Selenoamino acid metabolism
- ATP + H2O + Selenide => AMP + phosphate + Selenophosphate in the cytoplasm. Selenophosphate Synthase (EC 2.7.9.3), encoded by Paeniclostridium_sordellii_R32668__.RAST.CDS.181.

ROS detoxification
- 2 H+ + 2 superoxide => Hydrogen peroxide + O2 in the cytoplasm. Superoxide Dismutase (EC 1.15.1.1), encoded by Paeniclostridium_sordellii_R32668__.RAST.CDS.1953 or Paeniclostridium_sordellii_R32668__.RAST.CDS.1924.
- Hydrogen peroxide + Reduced thioredoxin => 2 H2O + Oxidized thioredoxin in the cytoplasm. hydrogen peroxide reductase (thioredoxin) (EC 1.11.1.7), encoded by Paeniclostridium_sordellii_R32668__.RAST.CDS.2156 or Paeniclostridium_sordellii_R32668__.RAST.CDS.2690 or Paeniclostridium_sordellii_R32668__.RAST.CDS.2380.

Nucleotide sugar metabolism
- dTDP-glucose(2-) => dTDP-4-dehydro-6-deoxy-alpha-D-glucose(2-) + H2O in the cytoplasm. DTDPglucose 4, 6-Dehydratase (EC 4.2.1.46), encoded by Paeniclostridium_sordellii_R32668__.RAST.CDS.2715 or Paeniclostridium_sordellii_R32668__.RAST.CDS.2734.

Others
- H2O + Peptide-L-methionine + Oxidized thioredoxin <=> Peptide-L-methionine (R)-S-oxide + Reduced thioredoxin in the cytoplasm. Peptide-methionine thioredoxin-disulfide S-oxidoreductase, encoded by Paeniclostridium_sordellii_R32668__.RAST.CDS.3263.